# Chloroalkane and chloroalkene degradation - Brucella ceti TE28753-12
KEGG pathway bcee00625
Organism: Brucella ceti TE28753-12 (Prokaryotes > Bacteria > Alphaproteobacteria > Brucella)
Projected from a reference pathway through KEGG orthologs, so not all of it need apply to this organism.
Only part of this genome's gene assignments is listed here.
Class: Metabolism > Xenobiotics biodegradation and metabolism

## Reactions
* Chloroacetaldehyde => Chloroacetic acid. Chloroacetaldehyde + NAD+ + H2O <=> Chloroacetic acid + NADH + H+ (R05286, EC 1.2.1.3). Catalysed by aldehyde dehydrogenase (NAD+): V568_200312, V568_200677.
* Chloroacetic acid => Glycolate. Chloroacetic acid + H2O <=> Glycolate + Hydrochloric acid (R05287, EC 3.8.1.2). Catalysed by 2-haloacid dehalogenase: dehII (V568_101564), V568_101645.
* trans-3-Chloro-2-propene-1-ol => trans-3-Chloroallyl aldehyde. trans-3-Chloro-2-propene-1-ol + NAD+ <=> trans-3-Chloroallyl aldehyde + NADH + H+ (R05233, EC 1.1.1.1). Catalysed by S-(hydroxymethyl)glutathione dehydrogenase / alcohol dehydrogenase: V568_102068; alcohol dehydrogenase, propanol-preferring: V568_101033, V568_101989.
* trans-3-Chloroallyl aldehyde => trans-3-Chloroacrylic acid. trans-3-Chloroallyl aldehyde + H2O <=> trans-3-Chloroacrylic acid + 2 H+ (R05237, EC 1.2.1.3). Catalysed by aldehyde dehydrogenase (NAD+): V568_200312, V568_200677.
* cis-3-Chloro-2-propene-1-ol => cis-3-Chloroallyl aldehyde. cis-3-Chloro-2-propene-1-ol + NAD+ <=> cis-3-Chloroallyl aldehyde + NADH + H+ (R05234, EC 1.1.1.1). Catalysed by S-(hydroxymethyl)glutathione dehydrogenase / alcohol dehydrogenase: V568_102068; alcohol dehydrogenase, propanol-preferring: V568_101033, V568_101989.
* cis-3-Chloroallyl aldehyde => cis-3-Chloroacrylic acid. cis-3-Chloroallyl aldehyde + H2O <=> cis-3-Chloroacrylic acid + 2 H+ (R05238, EC 1.2.1.3). Catalysed by aldehyde dehydrogenase (NAD+): V568_200312, V568_200677.
